(R)-pantothenate biosynthesis in Echidnella lutea

Class: Cofactor biosynthesis. Proteins placed by automatic annotation (unreviewed entries).

Sub-pathway: (R)-pantoate from 3-methyl-2-oxobutanoate
Step 1 of 2: 3-methyl-2-oxobutanoate hydroxymethyltransferase (EC 2.1.2.11). Genes: panB (SAMN05421640_1970, A0A239J6U7)
  (6R)-5,10-methylene-5,6,7,8-tetrahydrofolate + 3-methyl-2-oxobutanoate + H2O = 2-dehydropantoate + (6S)-5,6,7,8-tetrahydrofolate [RHEA:11824]

Sub-pathway: beta-alanine from L-aspartate
Step 1 of 1: aspartate 1-decarboxylase (EC 4.1.1.11). Genes: panD (SAMN05421640_2798, A0A239KR95)
  L-aspartate + H(+) = beta-alanine + CO2 [RHEA:19497]

Sub-pathway: (R)-pantothenate from (R)-pantoate and beta-alanine
Step 1 of 1: pantoate--beta-alanine ligase (AMP-forming) (EC 6.3.2.1). Genes: panC (SAMN05421640_2799, A0A239KNJ3)
  (R)-pantoate + beta-alanine + ATP = (R)-pantothenate + AMP + diphosphate + H(+) [RHEA:10912]
